Hydrogen sulfide biosynthesis in Lophium mytilinum

Class: Sulfur metabolism. Proteins placed by automatic annotation (unreviewed entries).

Sub-pathway: sulfite from sulfate
Step 1 of 3: sulfate adenylyltransferase (EC 2.7.7.4); adenylyl-sulfate kinase (EC 2.7.1.25). Genes: MET3 (BU16DRAFT_531905, A0A6A6Q8T3)
  sulfate + ATP + H(+) = adenosine 5'-phosphosulfate + diphosphate [RHEA:18133]
  adenosine 5'-phosphosulfate + ATP = 3'-phosphoadenylyl sulfate + ADP + H(+) [RHEA:24152]
Step 2 of 3: adenylyl-sulfate kinase (EC 2.7.1.25). Genes: BU16DRAFT_526387 (A0A6A6QXQ2)
  adenosine 5'-phosphosulfate + ATP = 3'-phosphoadenylyl sulfate + ADP + H(+) [RHEA:24152]
